EMBL GEMs Mycobacterium litorale F4: Glyoxylate and dicarboxylate metabolism
Organism: Mycobacterium litorale F4
3 reactions and 5 genes.
The model file names no subsystems; reactions are grouped by the subsystem or pathway that their identifiers have in BiGG, VMH, KEGG or MetaCyc, so a group may be only a fragment of its pathway.

- Glycolate + O2 → Glyoxylate + Hydrogen peroxide in the cytosol. Glycolate oxidase (EC 1.1.3.15), encoded by WP_078018342.1 or WP_078020850.1.
- Glyoxylate + H2O + Nicotinamide adenine dinucleotide → 2 H+ + Nicotinamide adenine dinucleotide - reduced + Oxalate in the cytosol. Glyoxylate oxidase, encoded by WP_078019133.1 or WP_078020644.1.
- Glyoxylate + H2O + O2 → H+ + Hydrogen peroxide + Oxalate in the cytosol. Glyoxylate dehydrogenase (EC 1.2.3.5), encoded by WP_078020043.1.

Genes: WP_078019133.1, WP_078020644.1, WP_078020043.1, WP_078018342.1, WP_078020850.1